Paraburkholderia_fungorum_MAG_03_testmultiplegenomes (TheMEMOLab/SalmonMicrobialGenomeAtlas_SMGA): genome-scale metabolic model of Paraburkholderia fungorum
File Paraburkholderia_fungorum_MAG_03_testmultiplegenomes.mat in the GitHub repository TheMEMOLab/SalmonMicrobialGenomeAtlas_SMGA.

The model has 1456 reactions, 1322 metabolites and 1414 genes. Metabolites by compartment: cytosol 1186, extracellular space 136.
The model file names no subsystems; reactions are grouped by the subsystem or pathway that their identifiers have in BiGG, VMH, KEGG or MetaCyc, so a group may be only a fragment of its pathway.

Subsystems (reactions, genes):
- Reactions with no subsystem: 314, 284
- Transport: 165, 321
- Exchange/demand reaction: 132, 0
- Purine metabolism: 67, 57
- Pyrimidine metabolism: 42, 38
- Arginine and proline metabolism: 38, 58
- Porphyrin and chlorophyll metabolism: 38, 37
- Glycine, serine and threonine metabolism: 29, 59
- Phenylalanine, tyrosine and tryptophan biosynthesis: 20, 22
- Fatty acid biosynthesis: 20, 37
- Pentose phosphate pathway: 19, 26
- Alanine, aspartate and glutamate metabolism: 18, 44
- Cysteine and methionine metabolism: 18, 31
- Fatty acid elongation: 18, 32
- Lipopolysaccharide biosynthesis: 18, 17
- Histidine metabolism: 17, 36
- Glyoxylate and dicarboxylate metabolism: 16, 32
- Glycolysis / Gluconeogenesis: 16, 42
- Phenylalanine metabolism: 16, 50
- Ubiquinone and other terpenoid-quinone biosynthesis: 15, 25
- Amino sugar and nucleotide sugar metabolism: 14, 14
- Nicotinate and nicotinamide metabolism: 14, 16
- Pantothenate and CoA biosynthesis: 13, 13
- Folate biosynthesis: 13, 13
- Valine, leucine and isoleucine degradation: 13, 39
- Fatty Acid Degradation: 12, 53
- Citrate cycle (TCA cycle): 12, 17
- Pentose and glucuronate interconversions: 11, 18
- Lysine biosynthesis: 11, 17
- Valine, leucine and isoleucine biosynthesis: 11, 13
- Riboflavin metabolism: 10, 9
- Vitamin B6 metabolism: 10, 8
- Pyruvate metabolism: 10, 13
- Terpenoid backbone biosynthesis: 10, 7
- Thiamine metabolism: 9, 7
- Ascorbate and aldarate metabolism: 9, 10
- Starch and sucrose metabolism: 8, 6
- Tryptophan metabolism: 8, 9
- Fructose and mannose metabolism: 8, 8
- Propanoate metabolism: 8, 19
- One carbon pool by folate: 8, 11
- Tyrosine metabolism: 8, 16
- Galactose metabolism: 7, 11
- Streptomycin biosynthesis: 7, 10
- Benzoate degradation: 7, 14
- Peptidoglycan biosynthesis: 7, 6
- Exchange and demand reactions: 6, 0
- Phosphonate and phosphinate metabolism: 6, 12
- molybdenum cofactor biosynthesis: 6, 7
- Glutathione metabolism: 5, 13
- beta-Alanine metabolism: 5, 22
- Methane metabolism: 5, 6
- Glycerophospholipid metabolism: 5, 3
- Sulfur metabolism: 5, 7
- Biotin metabolism: 5, 4
- Inositol phosphate metabolism: 5, 4
- biotin biosynthesis I: 5, 10
- Taurine and hypotaurine metabolism: 4, 6
- Synthesis and degradation of ketone bodies: 4, 7
- superpathway of chorismate metabolism: 4, 5
- Lysine degradation: 4, 3
- Aminobenzoate degradation: 4, 5
- D-Glutamine and D-glutamate metabolism: 3, 3
- D-Alanine metabolism: 3, 4
- Carbon fixation in photosynthetic organisms: 3, 7
- Glycerolipid metabolism: 3, 25
- Carotenoid biosynthesis: 3, 2
- adenosylcobalamin biosynthesis II (aerobic): 3, 2
- Nitrogen metabolism: 2, 4
- Butanoate metabolism: 2, 18
- Caprolactam degradation: 2, 4
- long-chain fatty acid activation: 2, 16
- glycerol-3-phosphate to cytochrome bo oxidase electron transfer: 2, 1
- Lipid A-core biosynthesis (E. coli K-12): 2, 2
- aerobic respiration I (cytochrome c): 2, 12
- bis(guanylyl molybdenum cofactor) biosynthesis: 2, 1
- (aminomethyl)phosphonate degradation: 1, 1
- iron reduction and absorption: 1, 0
- pyruvate fermentation to acetate and lactate I: 1, 3
- superoxide radicals degradation: 1, 2
- Carbon fixation pathways in prokaryotes: 1, 2
- Chloroalkane and chloroalkene degradation: 1, 1
- pentose phosphate pathway (oxidative branch) I: 1, 3
- trehalose biosynthesis I: 1, 2
- beta-alanine biosynthesis II: 1, 1
- glycerol degradation V: 1, 2
- choline-O-sulfate degradation: 1, 1
- superpathway of (Kdo)2-lipid A biosynthesis: 1, 1
- L-idonate degradation: 1, 1
- L-lysine biosynthesis I: 1, 2
- L-carnitine degradation II: 1, 1
- Biosynthesis of siderophore group nonribosomal peptides: 1, 2
- catechol degradation to beta-ketoadipate: 1, 1
- Cyanoamino acid metabolism: 1, 5
- 2-deoxy-D-glucose 6-phosphate degradation: 1, 1
- Styrene degradation: 1, 1
- poly(ribitol phosphate) wall teichoic acid biosynthesis I (B. subtilis): 1, 1
- superpathway of purine nucleotides de novo biosynthesis II: 1, 1
- formaldehyde oxidation II (glutathione-dependent): 1, 2
- oxalate degradation II: 1, 2
- ophiobolin F biosynthesis: 1, 1
- glycerol degradation I: 1, 1
- Geraniol degradation: 1, 1
- 9-decynoate biosynthesis: 1, 6
- ATP biosynthesis: 1, 9
- superpathway of histidine, purine, and pyrimidine biosynthesis: 1, 1
- ketogluconate metabolism: 1, 1
- pyruvate to cytochrome bo oxidase electron transfer: 1, 2
- spermine and spermidine degradation I: 1, 1
- pyruvate fermentation to hexanol (engineered): 1, 1
- heterolactic fermentation: 1, 2
- thiamine diphosphate biosynthesis I (E. coli): 1, 1
- lipoate biosynthesis and incorporation III (Bacillus): 1, 1
- L-lysine degradation VII: 1, 0
- ethylmalonyl-CoA pathway: 1, 1
- guanylyl molybdenum cofactor biosynthesis: 1, 1
- glycogen degradation I: 1, 1
- superpathway of fucose and rhamnose degradation: 1, 1
- cytidylyl molybdenum cofactor biosynthesis: 1, 1
- thiazole biosynthesis II (aerobic bacteria): 1, 1
- biotin biosynthesis II: 1, 1
- L-lysine degradation V: 1, 1
- pyoverdine I biosynthesis: 1, 1
- methylerythritol phosphate pathway I: 1, 1
- methanogenesis from H2 and CO2: 1, 1
- prenylated FMNH2 biosynthesis: 1, 2

Biomass reaction GramNegativeBiomass auto biomass: 40.1102 ATP + 35.5403 H2O + 0.00280616 Thiamine diphosphate + 0.00280616 Riboflavin + 0.00280616 Fe2+ + 0.00280616 Iron (Fe3+) + 0.00280616 Nicotinamide adenine dinucleotide + 0.00280616 Nicotinamide adenine dinucleotide phosphate + 0.219088 L-Glutamate + 0.219088 L-Glutamine + 0.00280616 Coenzyme A + 0.0908319 UTP + 0.00280616 Flavin adenine dinucleotide oxidized + 0.00280616 FMN + 0.00280616 Pyridoxal 5'-phosphate + 0.127801 L-Methionine + 0.00280616 S-Adenosyl-L-methionine + 0.179456 L-Serine + 0.427934 L-Alanine + 0.00280616 Reduced glutathione + 0.00280616 Protoheme + 0.135407 GTP + 0.200831 L-Aspartate + 0.50987 Glycine + 0.00280616 UDP-N-acetyl-D-glucosamine + 0.285438 L-Lysine + 0.200831 L-Asparagine + 0.00280616 Sulfate + 0.246697 L-Arginine + 0.0841036 CTP + 0.00280616 Putrescine + 0.184355 L-Proline + 0.0472019 L-Tryptophan + 0.154519 L-Phenylalanine + 0.120677 L-Tyrosine + 0.211073 L-Threonine + 0.0761465 L-Cysteine + 0.00280616 5,6,7,8-Tetrahydrofolate + 0.00280616 10-Formyltetrahydrofolate + 0.00280616 5-Methyltetrahydrofolate + 0.00280616 Biotin + 0.375389 L-Leucine + 0.0121422 DATP + 0.0792636 L-Histidine + 0.352233 L-Valine + 0.00280616 Adenosylcobalamin + 0.0198952 DGTP + 0.00280616 Spermidine + 0.0121422 DTTP + 0.241799 L-Isoleucine + 0.0198952 DCTP + 0.00280616 Siroheme + 0.00280616 Co2+ + 0.0250106 Undecaprenyl diphosphate + 0.00280616 Zinc + 0.00280616 Potassium + 0.00280616 ACP + 0.00280616 Calcium + 0.00280616 Copper + 0.00280616 Manganese + 0.0311453 Phosphatidylethanolamine (dioctadecanoyl, n-C18:0) + 0.0311453 Phosphatidylglycerol (dioctadecanoyl, n-C18:0) + 0.00280616 Chloride + 0.00280616 Ubiquinone-8 + 0.00280616 Menaquinone 8 + 0.00280616 2-Demethylmenaquinone 8 + 0.0250106 Core oligosaccharide lipid A + 0.00280616 Magnesium + 0.0250106 PGP + 0.0311453 Cardiolipin (tetraoctadecanoyl, n-C18:0) + proteinsynth + dnarep + rnatrans => 40 H+ + 40 ADP + 39.9972 Phosphate + Biomass: total + 0.484593 Diphosphate + 0.00280616 5,6-Dimethylbenzimidazole + 0.00280616 Cobinamide + 0.00280616 Apoprotein + 0.0250106 PGPm1